Organism: Mucilaginibacter xinganensis. Proteins placed by automatic annotation (unreviewed entries).

Sub-pathway: dUMP from dCTP (dUTP route)
Step 2 of 2: dUTP diphosphatase (EC 3.6.1.23). Genes: dut (MuYL_4158, A0A223P1N3)
  dUTP + H2O = dUMP + diphosphate + H(+) [RHEA:10248]

Pathway: dUMP biosynthesis (pyrimidine metabolism) in Mucilaginibacter xinganensis.
